Organism: Mus musculus (translated from human by orthology)
Evidence: text mining, prediction, high-throughput screens or automatic expansion of pathway diagrams; not curated as such by hand

Text-mined or predicted regulation:
Aire (Autoimmune regulator) induces transcription of [this gene product] [ExTRI; PMID 21628060]
Cebpb (CCAAT/enhancer-binding protein beta) induces transcription of [this gene product] [ExTRI; PMID 20829351]
Cebpd (CCAAT/enhancer-binding protein delta) induces transcription of [this gene product] [ExTRI; PMID 20829351]
Stat1 induces transcription of [this gene product] [ExTRI, PAZAR, DoRothEA confidence D; PMID 20829351]
Transcription factors without a cited paper, each regulates transcription of [this gene product]: Ctcf, Ets1, Fos, Foxa1, Foxp1, Gata3, Tfap2c [PAZAR, DoRothEA confidence D]

Target: Tlr8
Identifier: P58682
Protein name: Toll-like receptor 8